Pathway: Glyoxylate and dicarboxylate metabolism - Methylomonas rapida
KEGG pathway mrp00630
Organism: Methylomonas rapida (Prokaryotes > Bacteria > other Gammaproteobacteria > Methylomonas)
Derived from the reference map by orthology, which does not show that the pathway is active here.
Only part of this genome's gene assignments is listed here.
Class: Metabolism > Carbohydrate metabolism

Glyoxylate cycle (module M00012, partly present):
1) Acetyl-CoA + Oxaloacetate <=> Citrate. Citrate + CoA <=> Acetyl-CoA + H2O + Oxaloacetate (R00351, EC 2.3.3.1). Catalysed by citrate synthase: gltA (NM686_001210), NM686_012190.
2) Citrate <=> cis-Aconitate. Citrate <=> cis-Aconitate + H2O (R01325, EC 4.2.1.3). Catalysed by aconitate hydratase 2 / 2-methylisocitrate dehydratase: acnB (NM686_012090).
3) cis-Aconitate <=> Isocitrate. Isocitrate <=> cis-Aconitate + H2O (R01900, EC 4.2.1.3). Catalysed by aconitate hydratase 2 / 2-methylisocitrate dehydratase: acnB.
4) Isocitrate => Glyoxylate. Reaction R00479.
5) Acetyl-CoA + Glyoxylate => (S)-Malate. L-Malyl-CoA <=> Acetyl-CoA + Glyoxylate (R00473, EC 4.1.3.24). Catalysed by malyl-CoA/(S)-citramalyl-CoA lyase: NM686_005355. Then: L-Malyl-CoA + H2O <=> (S)-Malate + CoA (R10612).
6) (S)-Malate <=> Oxaloacetate. (S)-Malate + NAD+ <=> Oxaloacetate + NADH + H+ (R00342, EC 1.1.1.37). Catalysed by malate dehydrogenase: NM686_010325.

Further reactions:
* L-erythro-3-Methylmalyl-CoA => Propanoyl-CoA + Glyoxylate. Propanoyl-CoA + Glyoxylate <=> L-erythro-3-Methylmalyl-CoA (R00934, EC 4.1.3.24). Catalysed by malyl-CoA/(S)-citramalyl-CoA lyase: NM686_005355.
* Glyoxylate + L-Glutamate => 2-Oxoglutarate + Glycine. Glycine + 2-Oxoglutarate <=> Glyoxylate + L-Glutamate (R00372, EC 2.6.1.44). Catalysed by alanine-glyoxylate transaminase / serine-glyoxylate transaminase / serine-pyruvate transaminase: NM686_005350.
* Glyoxylate => Glycine. L-Alanine + Glyoxylate <=> Pyruvate + Glycine (R00369, EC 2.6.1.44). Catalysed by alanine-glyoxylate transaminase / serine-glyoxylate transaminase / serine-pyruvate transaminase: NM686_005350.
* L-Serine + Glyoxylate <=> Hydroxypyruvate + Glycine (R00588, EC 2.6.1.45). Catalysed by alanine-glyoxylate transaminase / serine-glyoxylate transaminase / serine-pyruvate transaminase: NM686_005350.
* Glycine => Ammonia. Glycine + Tetrahydrofolate + NAD+ <=> 5,10-Methylenetetrahydrofolate + Ammonia + CO2 + NADH + H+ (R01221, EC 1.4.1.27). Catalysed by glycine cleavage system P protein (glycine dehydrogenase): gcvP (NM686_009730); dihydrolipoyl dehydrogenase: lpdA (NM686_021470); glycine cleavage system T protein (aminomethyltransferase): gcvT (NM686_009725); glycine cleavage system H protein: gcvH (NM686_015540).
* Formate <=> CO2. Formate + NAD+ <=> H+ + CO2 + NADH (R00519, EC 1.17.1.9). Catalysed by formate dehydrogenase major subunit: fdhF (NM686_016280); formate dehydrogenase iron-sulfur subunit: NM686_016275.
* (S)-Malate => L-Malyl-CoA. ATP + (S)-Malate + CoA <=> ADP + Orthophosphate + L-Malyl-CoA (R01256, EC 6.2.1.9). Catalysed by malate-CoA ligase subunit alpha: sucD (NM686_005365); malate-CoA ligase subunit beta: NM686_005360.
* L-Glutamate => L-Glutamine. ATP + L-Glutamate + Ammonia <=> ADP + Orthophosphate + L-Glutamine (R00253, EC 6.3.1.2). Catalysed by glutamine synthetase: glnA (NM686_016450).
* Acetate => Acetyl-CoA. ATP + Acetate + CoA <=> AMP + Diphosphate + Acetyl-CoA (R00235, EC 6.2.1.1). Catalysed by acetyl-CoA synthetase: acs (NM686_010085).

Modules complete in this genome:
* Glycine cleavage system (M00621)
